EMBL GEMs Mycetocola reblochoni REB411: Lysine metabolism
Organism: Mycetocola reblochoni REB411
6 reactions and 6 genes.
The model file names no subsystems; reactions are grouped by the subsystem or pathway that their identifiers have in BiGG, VMH, KEGG or MetaCyc, so a group may be only a fragment of its pathway.

reaction | equation | compartment | EC | gene rule | PMID
LYSMO: Lysine oxygenase | L-Lysine + O2 → CO2 + H+ + H2O + 5-Aminopentanamide | cytosol | 1.13.12.2 | - | -
APENTAMAH | H2O + 5-Aminopentanamide → 5-Aminopentanoate + Ammonia | cytosol | 3.5.1.30 | WP_087136799.1 | -
APTNAT: 5-aminopentanoate:2-oxoglutarate aminotransferase | 2-Oxoglutarate + 5-Aminopentanoate ⇌ L-Glutamate + 5-Oxopentanoate | cytosol | 2.6.1.48 | WP_087136311.1 | -
OXPTNDH: Glutarate-semialdehyde:NAD+ oxidoreductase | H2O + NAD+ + 5-Oxopentanoate → 2 H+ + NADH + Glutarate | cytosol | 1.2.1.20 | WP_087135910.1 or WP_087135971.1 or WP_087136447.1 or WP_087137441.1 | -
GLCOAS: Glutaryl-CoA synthetase | ATP + CoA + Glutarate → ADP + Phosphate + Glutaryl-CoA | cytosol | 6.2.1.6 | - | -
GLUTCOADHc: Glutaryl-CoA dehydrogenase (citosol) | FAD + H+ + Glutaryl-CoA → Crotonoyl-CoA + CO2 + FADH2 | cytosol | 1.3.99.7 | - | -